External stimuli response > temperature > cold response
Allium sativum, MapMan bin assignment (PLAZA 5.0)

Identifier: 26.4.3
Parent bin: External stimuli response > temperature
Child terms with annotated genes: External stimuli response > temperature > cold response > cold sensor (COLD1) (3); External stimuli response > temperature > cold response > cold-responsive mRNA chaperone (CSD) (14); External stimuli response > temperature > cold response > cold-responsive protein kinase (CRPK) (2); External stimuli response > temperature > cold response > ICE-CBF cold acclimation transcriptional cascade (2)

External stimuli response > temperature > cold response > cold sensor (COLD1) (3):
- Asa2G06835
- Asa3G01144
- Asa7G00369

External stimuli response > temperature > cold response > cold-responsive mRNA chaperone (CSD) (14):
- Asa5G05426
- Asa1G01836
- Asa8G06277
- Asa7G07413
- Asa4G03011
- Asa2G00574
- Asa2G05513
- Asa1G01832
- Asa6G03182
- Asa1G01835
- Asa4G03092
- Asa2G01676
- Asa8G01015
- Asa8G03722

External stimuli response > temperature > cold response > cold-responsive protein kinase (CRPK) (2):
- Asa7G04958
- Asa7G04948

External stimuli response > temperature > cold response > ICE-CBF cold acclimation transcriptional cascade (2):
- Asa4G05441
- Asa7G04987
